A KEGG organism pathway
Organism: Agelaius tricolor (tricolored blackbird) (Eukaryotes > Animals > Birds > Passeriformes)
Projected from a reference pathway through KEGG orthologs, so not all of it need apply to this organism.
Only part of this genome's gene assignments is listed here.

[Reaction sequence 1]
(1) (6Z,9Z,12Z,15Z,18Z,21Z)-Tetracosahexaenoyl-CoA => (2E,6Z,9Z,12Z,15Z,18Z,21Z)-Tetracosaheptaenoyl-CoA. (6Z,9Z,12Z,15Z,18Z,21Z)-Tetracosahexaenoyl-CoA + Oxygen <=> (2E,6Z,9Z,12Z,15Z,18Z,21Z)-Tetracosaheptaenoyl-CoA + Hydrogen peroxide (R07934, EC 1.3.3.6). Catalysed by acyl-CoA oxidase: ACOX3 (139599823), ACOX1 (139602780).
(2) (2E,6Z,9Z,12Z,15Z,18Z,21Z)-Tetracosaheptaenoyl-CoA => (3R,6Z,9Z,12Z,15Z,18Z,21Z)-3-Hydroxytetracosahexaenoyl-CoA. (3R,6Z,9Z,12Z,15Z,18Z,21Z)-3-Hydroxytetracosahexaenoyl-CoA <=> (2E,6Z,9Z,12Z,15Z,18Z,21Z)-Tetracosaheptaenoyl-CoA + H2O (R07935, EC 4.2.1.119). Catalysed by (3R)-3-hydroxyacyl-CoA dehydrogenase / 3a,7a,12a-trihydroxy-5b-cholest-24-enoyl-CoA hydratase / enoyl-CoA hydratase 2: HSD17B4 (139588771).
(3) (3R,6Z,9Z,12Z,15Z,18Z,21Z)-3-Hydroxytetracosahexaenoyl-CoA => (6Z,9Z,12Z,15Z,18Z,21Z)-3-Oxotetracosahexaenoyl-CoA. (3R,6Z,9Z,12Z,15Z,18Z,21Z)-3-Hydroxytetracosahexaenoyl-CoA + NAD+ <=> (6Z,9Z,12Z,15Z,18Z,21Z)-3-Oxotetracosahexaenoyl-CoA + NADH + H+ (R07936, EC 1.1.1.-). Catalysed by (3R)-3-hydroxyacyl-CoA dehydrogenase / 3a,7a,12a-trihydroxy-5b-cholest-24-enoyl-CoA hydratase / enoyl-CoA hydratase 2: HSD17B4.
(4) (6Z,9Z,12Z,15Z,18Z,21Z)-3-Oxotetracosahexaenoyl-CoA => (4Z,7Z,10Z,13Z,16Z,19Z)-Docosahexaenoyl-CoA. (4Z,7Z,10Z,13Z,16Z,19Z)-Docosahexaenoyl-CoA + Acetyl-CoA <=> CoA + (6Z,9Z,12Z,15Z,18Z,21Z)-3-Oxotetracosahexaenoyl-CoA (R07937, EC 2.3.1.16, 2.3.1.176). Catalysed by acetyl-CoA acyltransferase 1: ACAA1 (139590785); sterol carrier protein 2: SCP2 (139594520).
(5) New starting compound: (6Z,9Z,12Z,15Z,18Z)-Tetracosapentaenoyl-CoA => (2E,6Z,9Z,12Z,15Z,18Z)-Tetracosahexaenoyl-CoA. (6Z,9Z,12Z,15Z,18Z)-Tetracosapentaenoyl-CoA + Oxygen <=> (2E,6Z,9Z,12Z,15Z,18Z)-Tetracosahexaenoyl-CoA + Hydrogen peroxide (R07950, EC 1.3.3.6). Catalysed by acyl-CoA oxidase: ACOX3, ACOX1.
(6) (2E,6Z,9Z,12Z,15Z,18Z)-Tetracosahexaenoyl-CoA => (3R,6Z,9Z,12Z,15Z,18Z)-3-Hydroxytetracosapentaenoyl-CoA. (3R,6Z,9Z,12Z,15Z,18Z)-3-Hydroxytetracosapentaenoyl-CoA <=> (2E,6Z,9Z,12Z,15Z,18Z)-Tetracosahexaenoyl-CoA + H2O (R07951, EC 4.2.1.119). Catalysed by (3R)-3-hydroxyacyl-CoA dehydrogenase / 3a,7a,12a-trihydroxy-5b-cholest-24-enoyl-CoA hydratase / enoyl-CoA hydratase 2: HSD17B4.
(7) (3R,6Z,9Z,12Z,15Z,18Z)-3-Hydroxytetracosapentaenoyl-CoA => (6Z,9Z,12Z,15Z,18Z)-3-Oxotetracosapentaenoyl-CoA. (3R,6Z,9Z,12Z,15Z,18Z)-3-Hydroxytetracosapentaenoyl-CoA + NAD+ <=> (6Z,9Z,12Z,15Z,18Z)-3-Oxotetracosapentaenoyl-CoA + NADH + H+ (R07952, EC 1.1.1.-). Catalysed by (3R)-3-hydroxyacyl-CoA dehydrogenase / 3a,7a,12a-trihydroxy-5b-cholest-24-enoyl-CoA hydratase / enoyl-CoA hydratase 2: HSD17B4.
(8) (6Z,9Z,12Z,15Z,18Z)-3-Oxotetracosapentaenoyl-CoA => (4Z,7Z,10Z,13Z,16Z)-Docosapentaenoyl-CoA. (4Z,7Z,10Z,13Z,16Z)-Docosapentaenoyl-CoA + Acetyl-CoA <=> CoA + (6Z,9Z,12Z,15Z,18Z)-3-Oxotetracosapentaenoyl-CoA (R07953, EC 2.3.1.16, 2.3.1.176). Catalysed by acetyl-CoA acyltransferase 1: ACAA1; sterol carrier protein 2: SCP2.

[Further reactions]
- (4Z,7Z,10Z,13Z,16Z,19Z)-Docosahexaenoyl-CoA => (4Z,7Z,10Z,13Z,16Z,19Z)-Docosahexaenoic acid. (4Z,7Z,10Z,13Z,16Z,19Z)-Docosahexaenoyl-CoA + H2O <=> CoA + (4Z,7Z,10Z,13Z,16Z,19Z)-Docosahexaenoic acid (R08180, EC 3.1.2.2). Catalysed by acyl-coenzyme A thioesterase 1/2/4: 139590106, 139590107, 139590138.
- Palmitoyl-CoA => Hexadecanoic acid. Palmitoyl-CoA + H2O <=> CoA + Hexadecanoic acid (R01274, EC 3.1.2.2). Catalysed by acyl-coenzyme A thioesterase 1/2/4: 139590106, 139590107, 139590138; acyl-coenzyme A thioesterase 7: ACOT7 (139600643).
- Palmitoyl-CoA => 3-Oxostearoyl-CoA + CO2 + CoA. Malonyl-CoA + Palmitoyl-CoA <=> 3-Oxostearoyl-CoA + CoA + CO2 (R07758, EC 2.3.1.199). Catalysed by elongation of very long chain fatty acids protein 6: ELOVL6 (139592207), ELOVL3 (139595314).
- 3-Oxostearoyl-CoA + NADPH + H+ => NADP+ + 3-Hydroxyoctadecanoyl-CoA. 3-Oxostearoyl-CoA + NADPH + H+ <=> 3-Hydroxyoctadecanoyl-CoA + NADP+ (R07759, EC 1.1.1.330). Catalysed by 17beta-estradiol 17-dehydrogenase / very-long-chain 3-oxoacyl-CoA reductase: HSD17B12 (139590228).
- 3-Hydroxyoctadecanoyl-CoA => (2E)-Octadecenoyl-CoA. 3-Hydroxyoctadecanoyl-CoA <=> (2E)-Octadecenoyl-CoA + H2O (R07760, EC 4.2.1.134). Catalysed by very-long-chain (3R)-3-hydroxyacyl-CoA dehydratase: HACD4 (139589000), HACD1 (139590927), HACD2 (139593856), HACD3 (139596723).
- NADPH + H+ + (2E)-Octadecenoyl-CoA => Stearoyl-CoA. (2E)-Octadecenoyl-CoA + NADPH + H+ <=> Stearoyl-CoA + NADP+ (R07761, EC 1.3.1.93). Catalysed by very-long-chain enoyl-CoA reductase: TECR (139585688), 139594317.
- Stearoyl-CoA => Oleoyl-CoA. Stearoyl-CoA + 2 Ferrocytochrome b5 + Oxygen + 2 H+ <=> Oleoyl-CoA + 2 Ferricytochrome b5 + 2 H2O (R02222, EC 1.14.19.1). Catalysed by stearoyl-CoA desaturase (Delta-9 desaturase): SCD5 (139592113), SCD (139595575).
- Oleoyl-CoA => (9Z)-Octadecenoic acid. Oleoyl-CoA + H2O <=> CoA + (9Z)-Octadecenoic acid (R08176, EC 3.1.2.2). Catalysed by acyl-coenzyme A thioesterase 1/2/4: 139590106, 139590107, 139590138; acyl-coenzyme A thioesterase 7: ACOT7.
- Linoleoyl-CoA => gamma-Linolenoyl-CoA. Linoleoyl-CoA + 2 Ferrocytochrome b5 + Oxygen + 2 H+ <=> gamma-Linolenoyl-CoA + 2 Ferricytochrome b5 + 2 H2O (R03814, EC 1.14.19.3). Catalysed by acyl-CoA 6-desaturase (Delta-6 desaturase): 139590583.
- gamma-Linolenoyl-CoA => (6Z,9Z,12Z)-Octadecatrienoic acid. gamma-Linolenoyl-CoA + H2O <=> CoA + (6Z,9Z,12Z)-Octadecatrienoic acid (R08181, EC 3.1.2.2). Catalysed by acyl-coenzyme A thioesterase 1/2/4: 139590106, 139590107, 139590138; acyl-coenzyme A thioesterase 7: ACOT7.
- Linoleoyl-CoA => Linoleate. Linoleoyl-CoA + H2O <=> CoA + Linoleate (R08177, EC 3.1.2.2). Catalysed by acyl-coenzyme A thioesterase 1/2/4: 139590106, 139590107, 139590138; acyl-coenzyme A thioesterase 7: ACOT7.
- (9Z,12Z,15Z)-Octadecatrienoyl-CoA => (6Z,9Z,12Z,15Z)-Octadecatetraenoyl-CoA. (9Z,12Z,15Z)-Octadecatrienoyl-CoA + 2 Ferrocytochrome b5 + Oxygen + 2 H+ <=> (6Z,9Z,12Z,15Z)-Octadecatetraenoyl-CoA + 2 Ferricytochrome b5 + 2 H2O (R07933, EC 1.14.19.3). Catalysed by acyl-CoA 6-desaturase (Delta-6 desaturase): 139590583.
- (9Z,12Z,15Z)-Octadecatrienoyl-CoA => (9Z,12Z,15Z)-Octadecatrienoic acid. (9Z,12Z,15Z)-Octadecatrienoyl-CoA + H2O <=> CoA + (9Z,12Z,15Z)-Octadecatrienoic acid (R08178, EC 3.1.2.2). Catalysed by acyl-coenzyme A thioesterase 1/2/4: 139590106, 139590107, 139590138; acyl-coenzyme A thioesterase 7: ACOT7.
- Oleoyl-CoA => (6Z,9Z)-Octadecadienoyl-CoA. Oleoyl-CoA + 2 Ferrocytochrome b5 + Oxygen + 2 H+ <=> (6Z,9Z)-Octadecadienoyl-CoA + 2 Ferricytochrome b5 + 2 H2O (R12167, EC 1.14.19.3). Catalysed by acyl-CoA 6-desaturase (Delta-6 desaturase): 139590583.
- Stearoyl-CoA => Octadecanoic acid. Stearoyl-CoA + H2O <=> CoA + Octadecanoic acid (R08174, EC 3.1.2.2). Catalysed by acyl-coenzyme A thioesterase 1/2/4: 139590106, 139590107, 139590138; acyl-coenzyme A thioesterase 7: ACOT7.
- Eicosanoyl-CoA => Icosanoic acid. Eicosanoyl-CoA + H2O <=> CoA + Icosanoic acid (R08175, EC 3.1.2.2). Catalysed by acyl-coenzyme A thioesterase 1/2/4: 139590106, 139590107, 139590138.
- (9Z,12Z,15Z,18Z,21Z)-Tetracosapentaenoyl-CoA => (6Z,9Z,12Z,15Z,18Z,21Z)-Tetracosahexaenoyl-CoA. (9Z,12Z,15Z,18Z,21Z)-Tetracosapentaenoyl-CoA + 2 Ferrocytochrome b5 + Oxygen + 2 H+ <=> (6Z,9Z,12Z,15Z,18Z,21Z)-Tetracosahexaenoyl-CoA + 2 Ferricytochrome b5 + 2 H2O (R11110, EC 1.14.19.3). Catalysed by acyl-CoA 6-desaturase (Delta-6 desaturase): 139590583.
- (9Z,12Z,15Z,18Z)-Tetracosatetraenoyl-CoA => (6Z,9Z,12Z,15Z,18Z)-Tetracosapentaenoyl-CoA. (9Z,12Z,15Z,18Z)-Tetracosatetraenoyl-CoA + 2 Ferrocytochrome b5 + Oxygen + 2 H+ <=> (6Z,9Z,12Z,15Z,18Z)-Tetracosapentaenoyl-CoA + 2 Ferricytochrome b5 + 2 H2O (R11111, EC 1.14.19.3). Catalysed by acyl-CoA 6-desaturase (Delta-6 desaturase): 139590583.
- Icosenoyl-CoA => (8Z,11Z)-Icosadienoyl-CoA. Icosenoyl-CoA + 2 Ferrocytochrome b5 + Oxygen + 2 H+ <=> (8Z,11Z)-Icosadienoyl-CoA + 2 Ferricytochrome b5 + 2 H2O (R12168, EC 1.14.19.3). Catalysed by acyl-CoA 6-desaturase (Delta-6 desaturase): 139590583.
- (11Z,14Z,17Z)-Icosatrienoyl-CoA => (8Z,11Z,14Z,17Z)-Icosatetraenoyl-CoA. (11Z,14Z,17Z)-Icosatrienoyl-CoA + 2 Ferrocytochrome b5 + Oxygen + 2 H+ <=> (8Z,11Z,14Z,17Z)-Icosatetraenoyl-CoA + 2 Ferricytochrome b5 + 2 H2O (R12170, EC 1.14.19.3). Catalysed by acyl-CoA 6-desaturase (Delta-6 desaturase): 139590583.
- (5Z,8Z,11Z,14Z,17Z)-Icosapentaenoyl-CoA => (5Z,8Z,11Z,14Z,17Z)-Icosapentaenoic acid. (5Z,8Z,11Z,14Z,17Z)-Icosapentaenoyl-CoA + H2O <=> CoA + (5Z,8Z,11Z,14Z,17Z)-Icosapentaenoic acid (R08179, EC 3.1.2.2). Catalysed by acyl-coenzyme A thioesterase 1/2/4: 139590106, 139590107, 139590138.
- (11Z,14Z)-Icosadienoyl-CoA => 8,11,14-Eicosatrienoyl-CoA. (11Z,14Z)-Icosadienoyl-CoA + 2 Ferrocytochrome b5 + Oxygen + 2 H+ <=> 8,11,14-Eicosatrienoyl-CoA + 2 Ferricytochrome b5 + 2 H2O (R12171, EC 1.14.19.3). Catalysed by acyl-CoA 6-desaturase (Delta-6 desaturase): 139590583.
- 8,11,14-Eicosatrienoyl-CoA => Dihomo-gamma-linolenate. 8,11,14-Eicosatrienoyl-CoA + H2O <=> CoA + Dihomo-gamma-linolenate (R08182, EC 3.1.2.2). Catalysed by acyl-coenzyme A thioesterase 1/2/4: 139590106, 139590107, 139590138.
- Arachidonyl-CoA => Arachidonate. Arachidonyl-CoA + H2O <=> CoA + Arachidonate (R08183, EC 3.1.2.2). Catalysed by acyl-coenzyme A thioesterase 1/2/4: 139590106, 139590107, 139590138.
- Palmitoyl-CoA => Sapienoyl-CoA. Palmitoyl-CoA + 2 Ferrocytochrome b5 + Oxygen + 2 H+ <=> Sapienoyl-CoA + 2 Ferricytochrome b5 + 2 H2O (R12172, EC 1.14.19.3). Catalysed by acyl-CoA 6-desaturase (Delta-6 desaturase): 139590583.
- Palmitoyl-CoA => Palmitoleoyl-CoA. Palmitoyl-CoA + 2 Ferrocytochrome b5 + Oxygen + 2 H+ <=> Palmitoleoyl-CoA + 2 Ferricytochrome b5 + 2 H2O (R12173, EC 1.14.19.1). Catalysed by stearoyl-CoA desaturase (Delta-9 desaturase): SCD5, SCD.

[Other genes on the map]
- 139590530: bile acid-CoA:amino acid N-acyltransferase [K00659; EC 2.3.1.65, 3.1.2.27, 3.1.2.2]
- ELOVL2 (139602352): elongation of very long chain fatty acids protein 2 [K10205; EC 2.3.1.199]
- ELOVL5 (139597336): elongation of very long chain fatty acids protein 5 [K10244; EC 2.3.1.199]
- ELOVL1 (139594416): elongation of very long chain fatty acids protein 1 [K10247; EC 2.3.1.199]
- 139585352: elongation of very long chain fatty acids protein 4 [K10249; EC 2.3.1.199]
- ELOVL4 (139598165): elongation of very long chain fatty acids protein 4 [K10249; EC 2.3.1.199]
- ELOVL7 (139589184): elongation of very long chain fatty acids protein 7 [K10250; EC 2.3.1.199]

Name of this pathway: Biosynthesis of unsaturated fatty acids - Agelaius tricolor (tricolored blackbird)
KEGG pathway atrc01040
Class: Metabolism > Lipid metabolism

[Modules complete in this genome]
- Fatty acid elongation in endoplasmic reticulum (M00415)
- beta-Oxidation, peroxisome, VLCFA (M00861)
